EMBL GEMs Corynebacterium lactis RW2 5: Galactose metabolism
Organism: Corynebacterium lactis RW2 5
3 reactions and 1 gene.
The model file names no subsystems; reactions are grouped by the subsystem or pathway that their identifiers have in BiGG, VMH, KEGG or MetaCyc, so a group may be only a fragment of its pathway.

- Alpha-D-Galactose 1-phosphate + H+ + UTP ⇌ Diphosphate + UDPgalactose in the cytosol. Galactose 1 phosphate uridylyltransferase (EC 2.7.7.64), encoded by WP_053412356.1.
- H2O + Tryptophanyl-beta-D-glucuronide → D-Glucuronate + H+ + L-Tryptophan in the cytosol. Beta-glucuronidase (tryptophanyl), no gene assigned.
- L-Tryptophan + UDP-D-glucuronate ⇌ UDP + Tryptophanyl-beta-D-glucuronide in the cytosol. Glucuronosyltransferase (tryptophanyl), no gene assigned.